L-valine biosynthesis in [Brevibacterium] flavum

Class: Amino-acid biosynthesis. Proteins placed by automatic annotation (unreviewed entries).

Sub-pathway: L-valine from pyruvate
Step 1 of 4: acetolactate synthase (EC 2.2.1.6). Genes: ilvL (Q45396), livS (Q79F75), YH66_06795 (A0A0F6SR38), YH66_00970 (A0A0F6Z3Y7), YH66_06790 (A0A0F6Z509)
  2 pyruvate + H(+) = (2S)-2-acetolactate + CO2 [RHEA:25249]
Step 2 of 4: ketol-acid reductoisomerase (NADP(+)) (EC 1.1.1.86); ketol-acid reductoisomerase [NAD(P)(+)] (EC 1.1.1.383). Genes: ilvC (YH66_06800, A0A0F6Z5M6)
  (2R)-2,3-dihydroxy-3-methylbutanoate + NADP(+) = (2S)-2-acetolactate + NADPH + H(+) [RHEA:22068]
  (2R,3R)-2,3-dihydroxy-3-methylpentanoate + NADP(+) = (S)-2-ethyl-2-hydroxy-3-oxobutanoate + NADPH + H(+) [RHEA:13493]
Step 3 of 4: dihydroxy-acid dehydratase (EC 4.2.1.9). Genes: ilvD (YH66_06775, A0A0F6Z7I7)
  (2R)-2,3-dihydroxy-3-methylbutanoate = 3-methyl-2-oxobutanoate + H2O [RHEA:24809]
  (2R,3R)-2,3-dihydroxy-3-methylpentanoate = (S)-3-methyl-2-oxopentanoate + H2O [RHEA:27694]
Step 4 of 4: branched-chain-amino-acid transaminase (EC 2.6.1.42). Genes: YH66_10670 (A0A0F6Z6D7)
  L-isoleucine + 2-oxoglutarate = (S)-3-methyl-2-oxopentanoate + L-glutamate [RHEA:24801]
  L-valine + 2-oxoglutarate = 3-methyl-2-oxobutanoate + L-glutamate [RHEA:24813]
  L-leucine + 2-oxoglutarate = 4-methyl-2-oxopentanoate + L-glutamate [RHEA:18321]
